L-cysteine biosynthesis in Campylobacter iguaniorum

Class: Amino-acid biosynthesis. Proteins placed by automatic annotation (unreviewed entries).

Sub-pathway: L-cysteine from L-serine
Step 2 of 2: cysteine synthase (EC 2.5.1.47). Genes: cysK (CIG1485E_1027, A0A076FB24)
  O-acetyl-L-serine + hydrogen sulfide = L-cysteine + acetate [RHEA:14829]
